Organism: Homo sapiens

Components:
1. DYNC1I1 (Cytoplasmic dynein 1 intermediate chain 1, UniProt O14576)
2. DYNC1LI2 (Cytoplasmic dynein 1 light intermediate chain 2, UniProt O43237)
3. DYNLT3 (Dynein light chain Tctex-type 3, UniProt P51808)
4. PCBP4 (Poly(rC)-binding protein 4, UniProt P57723)
5. DYNLT1 (Dynein light chain Tctex-type 1, UniProt P63172)
6. DYNC1I2 (Cytoplasmic dynein 1 intermediate chain 2, UniProt Q13409)
7. DYNC1H1 (Cytoplasmic dynein 1 heavy chain 1, UniProt Q14204)
8. DYNLT5 (Dynein light chain Tctex-type 5, UniProt Q8N7M0)
9. DYNC2I1 (Cytoplasmic dynein 2 intermediate chain 1, UniProt Q8WVS4)
10. DYNC2I2 (Cytoplasmic dynein 2 intermediate chain 2, UniProt Q96EX3)
11. DYNLRB1 (Dynein light chain roadblock-type 1, UniProt Q9NP97)
12. DYNC1LI1 (Cytoplasmic dynein 1 light intermediate chain 1, UniProt Q9Y6G9)

hu.MAP: huMAP3_15007.1
Evidence: machine learning method evidence used in automatic assertion (ECO:0008004)

Complex: Predicted complex DYNC1H1-DYNC1I1-DYNC1I2-DYNC1LI1 and others
Complex Portal accession: CPX-13511